# Glycosaminoglycan biosynthesis - keratan sulfate - Bubalus bubalis (water buffalo)
KEGG pathway bbub00533
Organism: Bubalus bubalis (water buffalo) (Eukaryotes > Animals > Mammals > Artiodactyla)
Genes are placed on KEGG's reference pathway by orthology. The organism may not use every step.
Class: Metabolism > Glycan biosynthesis and metabolism

Keratan sulfate (KS) is a glycosaminoglycan with the basic disaccharide unit of N-acetyllactosamine, Gal(b1-4)GlcNAc(b1-3), with sulfate esters at C-6 of GlcNAc and Gal residues. There are two types of KS distinguished by the protein linkage: type I for N-linked via the N-glycan core structure and type II for O-linked via the O-glycan core 2 structure.

Genes:
B4GALT1 (102389487): beta-1,4-galactosyltransferase 1 isoform X1 [K07966; EC 2.4.1.22, 2.4.1.90, 2.4.1.38, 2.4.1.-]
ST3GAL3 (102394821): CMP-N-acetylneuraminate-beta-1,4-galactoside alpha-2,3-sialyltransferase isoform X9 [K00781; EC 2.4.3.6]
CHST6 (102395770): carbohydrate sulfotransferase 6 [K09671; EC 2.8.2.-]
CHST2 (102397403): carbohydrate sulfotransferase 2 [K04745; EC 2.8.2.-]
102397471: N-acetyllactosaminide beta-1,3-N-acetylglucosaminyltransferase [K00741; EC 2.4.1.149]
B4GALT3 (102398964): beta-1,4-galactosyltransferase 3 [K07968; EC 2.4.1.90, 2.4.1.38, 2.4.1.-]
B3GNT7 (102399696): UDP-GlcNAc:betaGal beta-1,3-N-acetylglucosaminyltransferase 7 [K09664; EC 2.4.1.-]
CHST1 (102400240): carbohydrate sulfotransferase 1 [K01022; EC 2.8.2.21]
B3GNT2 (102400497): N-acetyllactosaminide beta-1,3-N-acetylglucosaminyltransferase 2 [K00741; EC 2.4.1.149]
FUT8 (102406226): alpha-(1,6)-fucosyltransferase [K00717; EC 2.4.1.68]
B4GALT4 (102407421): beta-1,4-galactosyltransferase 4 [K07969; EC 2.4.1.90, 2.4.1.275, 2.4.1.-]
B4GALT2 (102408682): beta-1,4-galactosyltransferase 2 [K07967; EC 2.4.1.22, 2.4.1.90, 2.4.1.38, 2.4.1.-]
CHST4 (102410407): carbohydrate sulfotransferase 4 [K04746; EC 2.8.2.-]
ST3GAL2 (102412710): CMP-N-acetylneuraminate-beta-galactosamide-alpha-2,3-sialyltransferase 2 [K03368; EC 2.4.3.2, 2.4.3.4]
ST3GAL1 (102416340): CMP-N-acetylneuraminate-beta-galactosamide-alpha-2,3-sialyltransferase 1 [K00780; EC 2.4.3.2, 2.4.3.4]

Related pathways:
N-Glycan biosynthesis; Mucin type O-glycan biosynthesis
